Gluconeogenesis in Bordetella genomosp. 2

Class: Carbohydrate biosynthesis. Proteins placed by automatic annotation (unreviewed entries).

Member: phosphoenolpyruvate carboxykinase (GTP) (EC 4.1.1.32). Genes: pckG (CAL24_09850, A0A261VWK6)
  oxaloacetate + GTP = phosphoenolpyruvate + GDP + CO2 [RHEA:10388]
Member: pyruvate, water dikinase (EC 2.7.9.2). Genes: CAL24_12085 (A0A261VP71)
  pyruvate + ATP + H2O = phosphoenolpyruvate + AMP + phosphate + 2 H(+) [RHEA:11364]
Member: glucose-6-phosphate isomerase (EC 5.3.1.9). Genes: pgi (CAL24_19395, A0A261VEA2)
  alpha-D-glucose 6-phosphate = beta-D-fructose 6-phosphate [RHEA:11816]
Member: triose-phosphate isomerase (EC 5.3.1.1). Genes: tpiA (CAL24_05310, A0A261W0T1)
  D-glyceraldehyde 3-phosphate = dihydroxyacetone phosphate [RHEA:18585]
